O-linked glycosylation of mucins

Organism: Drosophila melanogaster
Source: Reactome R-DME-913709; GO: protein O-linked glycosylation via N-acetylgalactosamine (GO:0016266)

Inferred computationally, by protein orthology, from the curated human pathway; names of forms and residue numbers follow that pathway's proteins.

References, PMID: 17988798

Part of: O-linked glycosylation
Sub-pathways:
- Termination of O-glycan biosynthesis

Steps, following the curated links (steps without a link are placed after those that make their inputs):

Step 1. Addition of GalNAc to mucins to form the Tn antigen
Reaction: Mucins + UDP-GalNAc => Tn antigens + H+ + UDP
Location: Golgi lumen
Catalyst: GALNTs [Golgi membrane], polypeptide N-acetylgalactosaminyltransferase activity (EC 2.4.1.41)
Where:
  Mucins = any of mesh, Hml(28-5654)
  UDP-GalNAc = UDP-N-acetyl-alpha-D-galactosamine(2-)
  Tn antigens = any of mesh {O-(N-acetylamino)galactosyl-L-serine}, Hml(28-5654) {O-(N-acetylamino)galactosyl-L-serine}
  GALNTs = any of GALNT1(1-559) (Pgant5), GALNT10 (Pgant6), GALNT11 (Pgant35A), Homologues of GALNT13, Homologues of GALNT14, GALNT2(1-571) (Pgant2), GALNT3 (Pgant1), GALNT5 (Pgant1), GALNT6 (Pgant1), GALNT7 (Pgant7), GALNT8 (Pgant1), GALNT9 (Pgant1), Homologues of GALNT15, Homologues of GALNT16, GALNT18 (Pgant1), GALNTL5 (Pgant35A), Homologues of GALNTL6, WBSCR17 (Pgant1)
  Homologues of GALNT13 = any of GALNT13 (Pgant5), GALNT13 (Pgant3)
  Homologues of GALNT14 = any of GALNT14 (Pgant2), GALNT14 (CG10000)
  Homologues of GALNT15 = any of GALNT15 (Pgant2), GALNT15 (CG10000)
  Homologues of GALNT16 = any of GALNT16 (Pgant2), GALNT16 (CG10000)
  Homologues of GALNTL6 = any of GALNTL6 (Pgant6), pgant11 (CG7579), GALNTL6 (Pgant4), GALNTL6 (CG31776), pgant12 (CG7304), GALNTL6 (Pgant8)
References, PMID: 9394011, 9295285, 22183981
Next: step 6, step 7, step 8, step 5, step 2, step 4
Leads on, in another pathway, to: ST6GAL1 transfers sialic acid to Tn antigens to form sTn antigens (in Termination of O-glycan biosynthesis)

Step 2. Addition of GlcNAc to the Tn antigen via a beta-1,6 linkage forms a Core 6 glycoprotein
Reaction: Tn antigens + UDP-GlcNAc => UDP + Core 6 mucins
Location: Golgi lumen
Where:
  UDP-GlcNAc = UDP-N-acetyl-alpha-D-glucosamine(2-)
  Core 6 mucins = any of mesh {O-(N-acetylamino)galactosyl-L-serine}, Hml(28-5654) {O-(N-acetylamino)galactosyl-L-serine}
Next: step 3

Step 3. Addition of galactose to Core 6 glycoprotein
Reaction: UDP-Gal + Core 6 mucins => extended Core 6 mucins + UDP
Location: Golgi lumen
Catalyst: B4GALT5 [Golgi membrane], galactosyltransferase activity (EC 2.4.1)
Where:
  UDP-Gal = UDP-alpha-D-galactose(2-)
  extended Core 6 mucins = any of mesh {O-(N-acetylamino)galactosyl-L-serine}, Hml(28-5654) {O-(N-acetylamino)galactosyl-L-serine}
  B4GALT5 = any of Homologues of B4GALT5, Homologues of B4GALT6
  Homologues of B4GALT5 = any of beta4GalNAcTA(1-388), beta4GalNAcTB(1-388)
  Homologues of B4GALT6 = any of beta4GalNAcTA(1-382), beta4GalNAcTB(1-382)
References, PMID: 9435216

Step 4. C1GALT1 transfers Galactose to the Tn antigen forming Core 1 glycoproteins (T antigens)
Reaction: Tn antigens + UDP-Gal => T antigens + H+ + UDP
Location: Golgi lumen
Catalyst: C1GALT1:C1GALT1C1 [Golgi membrane], N-acetylgalactosaminide beta-1,3-galactosyltransferase activity (EC 2.4.1.122)
Where:
  T antigens = any of mesh {O-(N-acetylamino)galactosyl-L-serine}, Hml(28-5654) {O-(N-acetylamino)galactosyl-L-serine}
  C1GALT1:C1GALT1C1 = complex of 2 Homologues of C1GALT1C1, 2 Mn2+, 2 Homologues of C1GALT1
  Homologues of C1GALT1C1 = any of CG33999(1-318), CG33999 (CG34452)(1-318), CG13904 (CG34057)(1-318), Dmel\CG8708(1-318), C1GALT1C1 (C1GalTA), dC1GalT7 (CG3119)(1-318), Dmel\CG2975(1-318), Dmel\CG18558(1-318), Dmel\CG2983(1-318), tgy(1-318), dC1GalT6 (CG34056)(1-318)
  Homologues of C1GALT1 = any of CG33999(1-363), CG33999 (CG34452)(1-363), CG13904 (CG34057)(1-363), Dmel\CG8708(1-363), C1GALT1 (C1GalTA), dC1GalT7 (CG3119)(1-363), Dmel\CG2975(1-363), Dmel\CG18558(1-363), Dmel\CG2983(1-363), tgy(1-363), dC1GalT6 (CG34056)(1-363)
References, PMID: 24643043, 18537974

Step 5. Addition of GlcNAc to the Tn antigen via an alpha-1,3 linkage forms a Core 5 glycoprotein
Reaction: Tn antigens + UDP-GlcNAc => UDP + Core 5 mucins
Location: Golgi lumen
Where:
  Core 5 mucins = any of mesh {O-(N-acetylamino)galactosyl-L-serine}, Hml(28-5654) {O-(N-acetylamino)galactosyl-L-serine}

Step 6. Addition of galactose to the Tn antigen via an alpha-1,3 linkage forms a Core 8 glycoprotein
Reaction: Tn antigens + UDP-Gal => Core 8 mucins + UDP
Location: Golgi lumen
Where:
  Core 8 mucins = any of mesh {O-(N-acetylamino)galactosyl-L-serine}, Hml(28-5654) {O-(N-acetylamino)galactosyl-L-serine}

Step 7. Addition of GalNAc to the Tn antigen via an alpha-1,6 linkage forms a Core 7 glycoprotein
Reaction: Tn antigens + UDP-GalNAc => Core 7 mucins + UDP
Location: Golgi lumen
Where:
  Core 7 mucins = any of mesh {O-(N-acetylamino)galactosyl-L-serine}, Hml(28-5654) {O-(N-acetylamino)galactosyl-L-serine}

Step 8. B3GNT6 transfers GlcNAc to Tn antigen
Reaction: Tn antigens + UDP-GlcNAc => H+ + UDP + Core 3 mucins
Location: Golgi lumen
Catalyst: B3GNTs [Golgi membrane], acetylgalactosaminyl-O-glycosyl-glycoprotein beta-1,3-N-acetylglucosaminyltransferase activity (EC 2.4.1.147)
Where:
  Core 3 mucins = any of mesh {O-(N-acetylamino)galactosyl-L-serine}, Hml(28-5654) {O-(N-acetylamino)galactosyl-L-serine}
  B3GNTs = any of Homologues of B3GNT6, Homologues of B3GNT9, Homologues of B3GNT2, Homologues of B3GNT3, Homologues of B3GNT4, Homologues of B3GNT7
  Homologues of B3GNT6 = any of CG8976 (CG30036)(1-384), Dmel\CG30037(1-384), GalT1(1-384), brn(1-384), EG:BACR37P7.1 (CG3038)(1-384)
  Homologues of B3GNT9 = any of CG8976 (CG30036)(1-402), Dmel\CG30037(1-402), GalT1(1-402), brn(1-402), EG:BACR37P7.1 (CG3038)(1-402)
  Homologues of B3GNT2 = any of CG8976 (CG30036)(1-397), Dmel\CG30037(1-397), GalT1(1-397), brn(1-397), EG:BACR37P7.1 (CG3038)(1-397)
  Homologues of B3GNT3 = any of CG8976 (CG30036)(1-372), Dmel\CG30037(1-372), GalT1(1-372), brn(1-372), EG:BACR37P7.1 (CG3038)(1-372)
  Homologues of B3GNT4 = any of CG8976 (CG30036)(1-378), Dmel\CG30037(1-378), GalT1(1-378), brn(1-378), EG:BACR37P7.1 (CG3038)(1-378)
  Homologues of B3GNT7 = any of CG8976 (CG30036)(1-401), Dmel\CG30037(1-401), GalT1(1-401), brn(1-401), EG:BACR37P7.1 (CG3038)(1-401)
References, PMID: 9417100, 11821425, 15560372, 11042166, 15620693, 11283017, 15486459, 7655172, 17113861

Step 9. A4GNT transfers GlcNAc to core 2 mucins
Reaction: Core 2 mucins + UDP-GlcNAc => Core 2a mucins + UDP
Location: Golgi lumen
Catalyst: Homologues of A4GNT [Golgi membrane], acetylglucosaminyltransferase activity (EC 2.4.1)
Where:
  Core 2 mucins = any of mesh {O-(N-acetylamino)galactosyl-L-serine}, Hml(28-5654) {O-(N-acetylamino)galactosyl-L-serine}
  Core 2a mucins = any of mesh {O-(N-acetylamino)galactosyl-L-serine}, Hml(28-5654) {O-(N-acetylamino)galactosyl-L-serine}
  Homologues of A4GNT = any of alpha4GT2, alpha4GT1
References, PMID: 11304796, 10430883

Step 10. CHST4 transfers SO4(2-) from PAPS to Core 2 mucins
Reaction: Core 2 mucins + PAPS => PAP + H+ + Core 2S mucins
Location: Golgi lumen
Catalyst: Homologues of CHST4 [Golgi membrane], N-acetylglucosamine 6-O-sulfotransferase activity (EC 2.8.2)
Where:
  PAPS = 3'-phosphonato-5'-adenylyl sulfate(4-)
  PAP = adenosine 3',5'-bismonophosphate(4-)
  Core 2S mucins = any of mesh {O-(N-acetylamino)galactosyl-L-serine}, Hml(28-5654) {O-(N-acetylamino)galactosyl-L-serine}
  Homologues of CHST4 = any of CHST4 (CG31637), CHST4 (CG9550)
References, PMID: 12855678, 10330415
Follows, from another pathway: SLC35B2,3 exchange cytosolic PAPS with Golgi PAP (in Transport of nucleotide sugars)

Members (sub-pathways included) (38): A0A6M3QGH5, C1GalTA, CG10000, CG18558, CG2975, CG2983, CG30036, CG30037, CG3038, CG3119, CG31637, CG31776, CG34056, CG34057, CG34452, CG7304, CG7579, CG8708, CG9550, GalT1, Hml, Pgant1, Pgant2, Pgant3, Pgant35A, Pgant4, Pgant5, Pgant6, Pgant7, Pgant8, SiaT, alpha4GT1, alpha4GT2, beta4GalNAcTA, beta4GalNAcTB, brn, mesh, tgy